Organism: Cyanidioschyzon merolae
Source: MapMan bin assignment (Mercator4 X4, Ensembl Plants 39)

Genes assigned to this bin (1):
- CYME_CMI055C (mitochondrial ribosomal protein L24 precursor)

MapMan bin: Protein biosynthesis > organelle translation machineries > mitochondrial ribosome > large subunit proteome > mtRPL24 component
Identifier: 17.6.1.1.22
Parent bin: Protein biosynthesis > organelle translation machineries > mitochondrial ribosome > large subunit proteome
